L-isoleucine biosynthesis in Jiangella aurantiaca

Class: Amino-acid biosynthesis. Proteins placed by automatic annotation (unreviewed entries).

Sub-pathway: 2-oxobutanoate from pyruvate
Step 1 of 3: (R)-citramalate synthase (EC 2.3.3.21). Genes: E1262_22660 (A0A4R5A5H0)
  pyruvate + acetyl-CoA + H2O = (3R)-citramalate + CoA + H(+) [RHEA:19045]

Sub-pathway: L-isoleucine from 2-oxobutanoate
Step 1 of 4: acetolactate synthase (EC 2.2.1.6). Genes: E1262_18330 (A0A4R5A8V9), ilvN (E1262_18325, A0A4R5A9P1)
  2 pyruvate + H(+) = (2S)-2-acetolactate + CO2 [RHEA:25249]
Step 2 of 4: ketol-acid reductoisomerase (NADP(+)) (EC 1.1.1.86); ketol-acid reductoisomerase [NAD(P)(+)] (EC 1.1.1.383). Genes: ilvC (E1262_18320, A0A4R5A6B2)
  (2R)-2,3-dihydroxy-3-methylbutanoate + NADP(+) = (2S)-2-acetolactate + NADPH + H(+) [RHEA:22068]
  (2R,3R)-2,3-dihydroxy-3-methylpentanoate + NADP(+) = (S)-2-ethyl-2-hydroxy-3-oxobutanoate + NADPH + H(+) [RHEA:13493]
Step 3 of 4: dihydroxy-acid dehydratase (EC 4.2.1.9). Genes: ilvD (E1262_18425, A0A4V2YS15)
  (2R,3R)-2,3-dihydroxy-3-methylpentanoate = (S)-3-methyl-2-oxopentanoate + H2O [RHEA:27694]
  (2R)-2,3-dihydroxy-3-methylbutanoate = 3-methyl-2-oxobutanoate + H2O [RHEA:24809]
Step 4 of 4: branched-chain-amino-acid transaminase (EC 2.6.1.42). Genes: E1262_22670 (A0A4R5A9A9)
  L-leucine + 2-oxoglutarate = 4-methyl-2-oxopentanoate + L-glutamate [RHEA:18321]
  L-valine + 2-oxoglutarate = 3-methyl-2-oxobutanoate + L-glutamate [RHEA:24813]
  L-isoleucine + 2-oxoglutarate = (S)-3-methyl-2-oxopentanoate + L-glutamate [RHEA:24801]
